Galactose metabolism in Burhinus bistriatus

Class: Carbohydrate metabolism. Proteins placed by automatic annotation (unreviewed entries).

Member: aldose 1-epimerase (EC 5.1.3.3). Genes: Galm (BURBIS_R06538, A0A7K4SI87)
  alpha-D-glucose = beta-D-glucose [RHEA:10264]
  alpha-D-galactose = beta-D-galactose [RHEA:28675]
Member: UDP-glucose--hexose-1-phosphate uridylyltransferase (EC 2.7.7.12). Genes: Galt (BURBIS_R10193, A0A7K4SVJ8)
  alpha-D-galactose 1-phosphate + UDP-alpha-D-glucose = alpha-D-glucose 1-phosphate + UDP-alpha-D-galactose [RHEA:13989]
Member: UDP-glucose 4-epimerase (EC 5.1.3.2); UDP-N-acetylglucosamine 4-epimerase (EC 5.1.3.7). Genes: Gale (BURBIS_R05239, A0A7K4SW08)
  UDP-alpha-D-glucose = UDP-alpha-D-galactose [RHEA:22168]
  UDP-N-acetyl-alpha-D-glucosamine = UDP-N-acetyl-alpha-D-galactosamine [RHEA:20517]
